Protein lipoylation via endogenous pathway in Nonomuraea endophytica

Class: Protein modification. Proteins placed by automatic annotation (unreviewed entries).

Sub-pathway: protein N(6)-(lipoyl)lysine from octanoyl-[acyl-carrier-protein]
Step 1 of 2: lipoyl(octanoyl) transferase (EC 2.3.1.181). Genes: lipB (HNR40_000812, A0A7W7ZY26), lipB (HNR40_008011, A0A7W8AAA3)
  octanoyl-[ACP] + L-lysyl-[protein] = N(6)-octanoyl-L-lysyl-[protein] + holo-[ACP] + H(+) [RHEA:17665]
Step 2 of 2: lipoyl synthase (EC 2.8.1.8). Genes: lipA (HNR40_008009, A0A7W8AAC0)
  [[Fe-S] cluster scaffold protein carrying a second [4Fe-4S](2+) cluster] + N(6)-octanoyl-L-lysyl-[protein] + 2 oxidized [2Fe-2S]-[ferredoxin] + 2 S-adenosyl-L-methionine + 4 H(+) = [[Fe-S] cluster scaffold protein] + N(6)-[(R)-dihydrolipoyl]-L-lysyl-[protein] + 4 Fe(3+) + 2 hydrogen sulfide + 2 5'-deoxyadenosine + 2 L-methionine + 2 reduced [2Fe-2S]-[ferredoxin] [RHEA:16585]
